# Q7XV50
Organism: Oryza sativa Japonica Group

Ligands in cell-cell communication lists:
- Os09g0482200: listed by PlantPhoneDB; from orthologs